# External stimuli response

Organism: Allium sativum
Source: MapMan bin assignment (PLAZA 5.0)

External stimuli response > light (61):
Asa0G00006, Asa0G02771, Asa0G02819, Asa0G03798, Asa0G03802, Asa0G03895, Asa0G04811, Asa0G05549, Asa1G01344, Asa1G02148, Asa1G02508, Asa1G04169, Asa2G00085, Asa2G02082, Asa2G03625, Asa2G05559, Asa2G06268, Asa2G06989, Asa3G02336, Asa3G02483, Asa3G02968, Asa4G00608, Asa4G01089, Asa4G03707, Asa4G03939,
Asa4G03940, Asa4G05271, Asa4G05704, Asa5G00324, Asa5G01595, Asa5G02650, Asa5G03339, Asa5G04671, Asa5G05730, Asa6G00093, Asa6G00406, Asa6G01362, Asa6G01482, Asa6G02805, Asa6G02955, Asa6G03072, Asa6G05427, Asa6G05661, Asa6G05711, Asa6G05961, Asa6G07196, Asa7G00625, Asa7G01379, Asa7G02139, Asa7G02765,
Asa7G03567, Asa7G05527, Asa7G06779, Asa8G00299, Asa8G00300, Asa8G00442, Asa8G02591, Asa8G03334, Asa8G04220, Asa8G05118, Asa8G05377

External stimuli response > symbiont (47):
Asa1G04840 Asa6G04732 Asa2G04938 Asa6G02143 Asa6G06437 Asa6G05796 Asa8G02107 Asa8G00800 Asa2G03218 Asa4G01591 Asa0G02065 Asa8G04496 Asa5G04821 Asa6G02947 Asa3G01585 Asa4G03041 Asa7G05312 Asa4G00413 Asa6G05114 Asa5G04820 Asa1G00828 Asa3G00246 Asa4G02755 Asa8G00797 Asa4G02774
Asa2G00446 Asa6G00928 Asa4G00412 Asa2G05428 Asa4G05189 Asa5G04304 Asa1G00356 Asa8G03559 Asa5G04406 Asa6G04430 Asa2G04966 Asa3G03896 Asa6G04734 Asa4G05196 Asa2G03223 Asa2G04969 Asa6G06640 Asa2G04849 Asa2G03222 Asa4G02243 Asa2G07342 Asa6G05979

External stimuli response > virus (18):
- Asa0G01750
- Asa0G02317
- Asa2G00997
- Asa3G02306
- Asa3G03660
- Asa4G00506
- Asa5G00790
- Asa5G06073
- Asa6G02768
- Asa6G06546
- Asa6G06547
- Asa6G07099
- Asa7G00259
- Asa7G02409
- Asa7G02570
- Asa7G03421
- Asa7G05421
- Asa8G05463

External stimuli response > multi-stress (1):
- Asa6G03604

External stimuli response > carbon dioxide (10):
- Asa2G02622
- Asa7G02790
- Asa6G05285
- Asa2G07368
- Asa6G00608
- Asa0G00623
- Asa6G05513
- Asa6G00609
- Asa2G02621
- Asa2G06789

External stimuli response > gravity (14):
Asa2G06720, Asa6G03543, Asa8G03798, Asa6G01130, Asa2G02380, Asa6G02090, Asa4G00178, Asa3G01451, Asa5G03163, Asa6G03553, Asa3G03620, Asa5G04646, Asa5G05391, Asa0G00343

External stimuli response > temperature (34):
Asa1G01835 Asa1G01836 Asa1G04173 Asa7G04987 Asa5G00955 Asa3G01144 Asa5G05426 Asa2G05513 Asa6G00862 Asa4G03092 Asa4G03081 Asa8G03722 Asa7G00369 Asa7G07413 Asa2G06835 Asa0G04811 Asa2G00078 Asa4G04962 Asa8G06277 Asa4G05441 Asa1G04172 Asa7G04958 Asa4G03011 Asa8G01015 Asa7G04948
Asa2G00080 Asa4G00260 Asa1G01451 Asa2G01676 Asa8G01563 Asa6G00241 Asa1G01832 Asa2G00574 Asa6G03182

External stimuli response > drought (2):
Asa8G05108, Asa8G04780

External stimuli response > salinity (18):
- Asa0G00486
- Asa0G01202
- Asa2G00237
- Asa2G00240
- Asa2G03678
- Asa2G03731
- Asa2G05106
- Asa2G07154
- Asa3G04374
- Asa4G02090
- Asa4G03589
- Asa4G04166
- Asa6G05110
- Asa6G07138
- Asa7G00997
- Asa7G03559
- Asa7G03560
- Asa8G05737

External stimuli response > toxic compounds (15):
Asa0G04380, Asa2G01426, Asa2G02939, Asa2G05822, Asa4G06142, Asa6G00361, Asa6G01205, Asa7G00796, Asa7G00797, Asa7G04701, Asa7G06541, Asa8G00132, Asa8G00744, Asa8G03519, Asa8G03613

External stimuli response > damage (3):
Asa1G03272 Asa3G03369 Asa7G05609

External stimuli response > pathogen (115):
Asa0G00710, Asa0G01384, Asa0G01740, Asa0G04213, Asa0G04231, Asa0G04415, Asa0G04541, Asa0G05633, Asa0G05923, Asa1G00060, Asa1G00501, Asa1G01977, Asa1G02139, Asa1G02497, Asa1G02498, Asa1G03091, Asa1G03196, Asa1G03274, Asa1G03504, Asa1G03974, Asa2G00452, Asa2G00563, Asa2G00564, Asa2G00566, Asa2G01831,
Asa2G02721, Asa2G02722, Asa2G04766, Asa2G05158, Asa2G05889, Asa2G07451, Asa3G01261, Asa3G01333, Asa3G01334, Asa3G01569, Asa3G02474, Asa3G03384, Asa3G03464, Asa3G03465, Asa3G03466, Asa3G04038, Asa3G04040, Asa3G04336, Asa3G04345, Asa3G04351, Asa3G04352, Asa3G04355, Asa3G04356, Asa3G04358, Asa3G04989,
Asa4G00454, Asa4G01296, Asa4G04499, Asa4G04523, Asa4G04532, Asa4G04537, Asa4G05272, Asa4G05787, Asa4G05903, Asa5G00737, Asa5G01300, Asa5G01712, Asa5G02840, Asa5G03191, Asa5G03193, Asa5G04307, Asa5G04853, Asa5G04855, Asa5G05911, Asa6G00432, Asa6G00823, Asa6G00825, Asa6G00828, Asa6G01365, Asa6G01366,
Asa6G01653, Asa6G01655, Asa6G01662, Asa6G02400, Asa6G02401, Asa6G03043, Asa6G04391, Asa6G04424, Asa6G04467, Asa6G05705, Asa6G06010, Asa7G04100, Asa7G04143, Asa7G04231, Asa7G04834, Asa7G05618, Asa7G05858, Asa7G05861, Asa7G05862, Asa7G05863, Asa7G05864, Asa7G05865, Asa7G05866, Asa7G05869, Asa7G06156,
Asa7G06157, Asa7G07060, Asa7G07358, Asa8G00421, Asa8G00578, Asa8G00791, Asa8G03156, Asa8G03672, Asa8G03914, Asa8G03999, Asa8G04026, Asa8G05216, Asa8G05834, Asa8G05837, Asa8G06246

Identifier: 26
Child terms with annotated genes: External stimuli response > light (61); External stimuli response > symbiont (47); External stimuli response > virus (18); External stimuli response > multi-stress (1); External stimuli response > carbon dioxide (10); External stimuli response > gravity (14); External stimuli response > temperature (34); External stimuli response > drought (2); External stimuli response > salinity (18); External stimuli response > toxic compounds (15); External stimuli response > damage (3); External stimuli response > pathogen (115)
